Carbohydrate-active enzymes of one genome, by CAZy family (locus or protein name [GenBank protein]).
Glycoside Hydrolases (GH) in 20 proteins; GlycosylTransferases (GT) in 34 proteins; Polysaccharide Lyases (PL) in 2 proteins; Carbohydrate Esterases (CE) in 3 proteins; Carbohydrate-Binding Modules (CBM) in 8 proteins

GH1 (2): A6J68_05520 [ARC24668.1]; A6J68_06945 [AVH83441.1]
GH2 (1): A6J68_05050 [ARC24582.1]
GH3 (1): A6J68_05085 [ARC24589.1]
GH13 (3): A6J68_02305 [ARC24141.1]; A6J68_10840 [ARC25596.1]; A6J68_05100 [ARC24592.1]
GH23 (2): A6J68_02555 [ARC24183.1]; A6J68_06795 [ARC24890.1]
GH25 (1): A6J68_05340 [ARC24637.1]
GH32 (1): A6J68_09910 [ARC25430.1]
GH33 (1): A6J68_10885 [ARC25603.1]
GH73 (2): A6J68_01770 [ARC24051.1]; A6J68_10775 [ARC25584.1]
GH77 (1): A6J68_08725 [ARC25219.1]
GH88 (1): A6J68_10720 [ARC25576.1]
GHnc (1): A6J68_00880 [ARC23939.1]
GT1 (3): A6J68_07545 [ARC25023.1]; A6J68_04915 [ARC25709.1]; A6J68_07550 (fragment) [ARC25024.1]
GT2 (10): A6J68_03700 [ARC24354.1]; A6J68_08855 [ARC25243.1]; A6J68_08605 [ARC25200.1]; A6J68_08600 (fragment) [ARC25730.1]; A6J68_07535 [ARC25022.1]; A6J68_08635 [ARC25205.1]; A6J68_09200 (fragment) [ARC25301.1]; A6J68_07530 [ARC25021.1]; A6J68_08640 [ARC25206.1]; A6J68_08585 [AVH83465.1]
GT4 (5): A6J68_08580 [ARC25197.1]; A6J68_05105 [ARC24593.1]; A6J68_08365 [ARC25158.1]; A6J68_08645 [ARC25207.1]; A6J68_05110 [ARC24594.1]
GT5 (1): A6J68_05900 [ARC24736.1]
GT8 (4): A6J68_00300 [ARC23838.1]; A6J68_00295 [ARC23837.1]; A6J68_05625 [ARC24688.1]; A6J68_08360 [ARC25157.1]
GT28 (1): A6J68_04015 [ARC24406.1]
GT35 (1): A6J68_08720 [ARC25218.1]
GT51 (3): A6J68_03010 [ARC24246.1]; A6J68_00325 [ARC23843.1]; A6J68_02130 [ARC24108.1]
GT100 (1): A6J68_07525 [ARC25020.1]
GT101+GT2 (1): A6J68_08350 [ARC25155.1]
GT113 (1): A6J68_08355 [ARC25156.1]
GT119 (2): A6J68_05365 [ARC24641.1]; A6J68_04670 [ARC24521.1]
PL12 (1): A6J68_10700 [ARC25572.1]
CE4 (1): A6J68_05740 [ARC24709.1]
CE7 (1): A6J68_01410 [ARC23999.1]
CE9 (1): A6J68_02850 [ARC24216.1]
CBM41+CBM41+CBM48+GH13 (1): A6J68_07785 [ARC25065.1]
CBM41+CBM48+GH13 (1): A6J68_05880 [ARC24733.1]
CBM48+GH13 (1): A6J68_05885 [ARC24734.1]
CBM50 (2): A6J68_01365 [ARC23991.1]; A6J68_06975 [ARC24923.1]
CBM70+PL8 (1): A6J68_07690 [ARC25048.1]

Name of this entry: Streptococcus sp. group B FDAARGOS_229.